Organism: Thalassospira mesophila. Proteins placed by automatic annotation (unreviewed entries).

Sub-pathway: CoA from (R)-pantothenate
Step 1 of 5: pantothenate kinase (EC 2.7.1.33). Genes: coaA (TMES_20180, A0A1Y2KVC5), coaX (TMES_13330, A0A1Y2KYZ7)
  (R)-pantothenate + ATP = (R)-4'-phosphopantothenate + ADP + H(+) [RHEA:16373]
Step 3 of 5: phosphopantothenoylcysteine decarboxylase (EC 4.1.1.36); phosphopantothenate--cysteine ligase (CTP) (EC 6.3.2.5). Genes: coaBC (TMES_00570, A0A1Y2L3F5)
  N-[(R)-4-phosphopantothenoyl]-L-cysteine + H(+) = (R)-4'-phosphopantetheine + CO2 [RHEA:16793]
  (R)-4'-phosphopantothenate + L-cysteine + CTP = N-[(R)-4-phosphopantothenoyl]-L-cysteine + CMP + diphosphate + H(+) [RHEA:19397]
Step 4 of 5: pantetheine-phosphate adenylyltransferase (EC 2.7.7.3). Genes: coaD (TMES_15690, A0A1Y2KY83)
  (R)-4'-phosphopantetheine + ATP + H(+) = 3'-dephospho-CoA + diphosphate [RHEA:19801]
Step 5 of 5: dephospho-CoA kinase (EC 2.7.1.24). Genes: coaE (TMES_00815, A0A1Y2L4C6)
  3'-dephospho-CoA + ATP = ADP + CoA + H(+) [RHEA:18245]

Pathway: coenzyme A biosynthesis (cofactor biosynthesis) in Thalassospira mesophila.
